Pathway: Biosynthesis of various siderophores - Pseudomonas eucalypticola
KEGG pathway pez00975
Organism: Pseudomonas eucalypticola (Prokaryotes > Bacteria > other Gammaproteobacteria > Pseudomonas)
Projected from a reference pathway through KEGG orthologs, so not all of it need apply to this organism.
Class: Metabolism > Biosynthesis of other secondary metabolites

Reactions:
* N6-Hydroxy-L-lysine => N6-Acetyl-N6-hydroxy-L-lysine. Acetyl-CoA + N6-Hydroxy-L-lysine <=> CoA + N6-Acetyl-N6-hydroxy-L-lysine (R03168, EC 2.3.1.102). Catalysed by acetyl CoA:N6-hydroxylysine acetyl transferase: HWQ56_11620.
* Links L-Aspartate 4-semialdehyde and L-2,4-Diaminobutanoate. L-Glutamate + L-Aspartate 4-semialdehyde <=> 2-Oxoglutarate + L-2,4-Diaminobutanoate (R06977, EC 2.6.1.76). Catalysed by diaminobutyrate-2-oxoglutarate transaminase: HWQ56_05745, HWQ56_11560.
